Organism: Cellulomonas uda. Proteins placed by automatic annotation (unreviewed entries).

Sub-pathway: 2-oxobutanoate from pyruvate
Step 1 of 3: (R)-citramalate synthase (EC 2.3.3.21). Genes: CUD01_08850 (A0A4Y3K7C5)
  pyruvate + acetyl-CoA + H2O = (3R)-citramalate + CoA + H(+) [RHEA:19045]

Sub-pathway: L-isoleucine from 2-oxobutanoate
Step 1 of 4: acetolactate synthase (EC 2.2.1.6). Genes: ilvH (CUD01_08800, A0A4Y3K9N7), ilvB (CUD01_08790, A0A4Y3KBQ0)
  2 pyruvate + H(+) = (2S)-2-acetolactate + CO2 [RHEA:25249]
Step 2 of 4: ketol-acid reductoisomerase (NADP(+)) (EC 1.1.1.86); ketol-acid reductoisomerase [NAD(P)(+)] (EC 1.1.1.383). Genes: ilvC (CUD01_08810, A0A4Y3K8Y9)
  (2R)-2,3-dihydroxy-3-methylbutanoate + NADP(+) = (2S)-2-acetolactate + NADPH + H(+) [RHEA:22068]
  (2R,3R)-2,3-dihydroxy-3-methylpentanoate + NADP(+) = (S)-2-ethyl-2-hydroxy-3-oxobutanoate + NADPH + H(+) [RHEA:13493]
Step 3 of 4: dihydroxy-acid dehydratase (EC 4.2.1.9). Genes: ilvD_1 (CUD01_08680, A0A4Y3KAL6)
  (2R)-2,3-dihydroxy-3-methylbutanoate = 3-methyl-2-oxobutanoate + H2O [RHEA:24809]
  (2R,3R)-2,3-dihydroxy-3-methylpentanoate = (S)-3-methyl-2-oxopentanoate + H2O [RHEA:27694]
Step 3 of 4: dihydroxy-acid dehydratase (EC 4.2.1.9). Genes: ilvD_2 (CUD01_08720, A0A4Y3KBQ3)
  (2R,3R)-2,3-dihydroxy-3-methylpentanoate = (S)-3-methyl-2-oxopentanoate + H2O [RHEA:27694]
  (2R)-2,3-dihydroxy-3-methylbutanoate = 3-methyl-2-oxobutanoate + H2O [RHEA:24809]
Step 4 of 4: branched-chain-amino-acid transaminase (EC 2.6.1.42). Genes: ilvE (CUD01_08840, A0A4Y3KC53)
  L-isoleucine + 2-oxoglutarate = (S)-3-methyl-2-oxopentanoate + L-glutamate [RHEA:24801]
  L-leucine + 2-oxoglutarate = 4-methyl-2-oxopentanoate + L-glutamate [RHEA:18321]
  L-valine + 2-oxoglutarate = 3-methyl-2-oxobutanoate + L-glutamate [RHEA:24813]

Pathway: L-isoleucine biosynthesis (amino-acid biosynthesis) in Cellulomonas uda.
